NAD(+) biosynthesis in Anabaenopsis circularis NIES-21

Class: Cofactor biosynthesis. Proteins placed by automatic annotation (unreviewed entries).

Sub-pathway: iminoaspartate from L-aspartate (oxidase route)
Step 1 of 1: L-aspartate oxidase (EC 1.4.3.16). Genes: NIES21_49350 (A0A1Z4GP21)
  L-aspartate + O2 = iminosuccinate + H2O2 [RHEA:25876]

Sub-pathway: nicotinate D-ribonucleotide from nicotinate
Step 1 of 1: nicotinate phosphoribosyltransferase (EC 6.3.4.21). Genes: NIES21_30000 (A0A1Z4GI63)
  5-phospho-alpha-D-ribose 1-diphosphate + nicotinate + ATP + H2O = nicotinate beta-D-ribonucleotide + ADP + phosphate + diphosphate [RHEA:36163]

Sub-pathway: quinolinate from iminoaspartate
Step 1 of 1: quinolinate synthase (EC 2.5.1.72). Genes: nadA (NIES21_11390, A0A1Z4GCR7)
  iminosuccinate + dihydroxyacetone phosphate = quinolinate + phosphate + 2 H2O + H(+) [RHEA:25888]

Sub-pathway: nicotinate D-ribonucleotide from quinolinate
Step 1 of 1: nicotinate-nucleotide diphosphorylase (carboxylating) (EC 2.4.2.19). Genes: NIES21_45160 (A0A1Z4GMT8)
  nicotinate beta-D-ribonucleotide + CO2 + diphosphate = quinolinate + 5-phospho-alpha-D-ribose 1-diphosphate + 2 H(+) [RHEA:12733]

Sub-pathway: deamido-NAD(+) from nicotinate D-ribonucleotide
Step 1 of 1: nicotinate-nucleotide adenylyltransferase (EC 2.7.7.18). Genes: nadD (NIES21_00330, A0A1Z4GAF3), nadD (NIES21_30010, A0A1Z4GIK6)
  nicotinate beta-D-ribonucleotide + ATP + H(+) = deamido-NAD(+) + diphosphate [RHEA:22860]

Sub-pathway: NAD(+) from deamido-NAD(+) (L-Gln route)
Step 1 of 1: NAD(+) synthase (glutamine-hydrolyzing) (EC 6.3.5.1). Genes: nadE (NIES21_30030, A0A1Z4GIH0)
  deamido-NAD(+) + L-glutamine + ATP + H2O = L-glutamate + AMP + diphosphate + NAD(+) + H(+) [RHEA:24384]
